Streptomycin biosynthesis - Actinomyces oris
KEGG pathway aos00521
Organism: Actinomyces oris (Prokaryotes > Bacteria > Actinomycetota > Actinomyces)
The steps and any description are KEGG's general ones. This genome's genes are matched to them by orthology.
Class: Metabolism > Biosynthesis of other secondary metabolites

dTDP-L-Rha biosynthesis, Glc-1P => dTDP-L-Rha (module M00793, complete in this genome)
(1) D-Glucose 1-phosphate => dTDP-glucose. dTTP + D-Glucose 1-phosphate <=> Diphosphate + dTDP-glucose (R02328, EC 2.7.7.24). Catalysed by glucose-1-phosphate thymidylyltransferase: AXE84_07835, AXE84_07320.
(2) dTDP-glucose => dTDP-4-oxo-6-deoxy-D-glucose. dTDP-glucose <=> dTDP-4-oxo-6-deoxy-D-glucose + H2O (R06513, EC 4.2.1.46). Catalysed by dTDP-glucose 4,6-dehydratase: AXE84_07745.
(3) dTDP-4-oxo-6-deoxy-D-glucose <=> dTDP-4-dehydro-beta-L-rhamnose (R06514, EC 5.1.3.13). Catalysed by dTDP-4-dehydrorhamnose 3,5-epimerase: AXE84_07840.
(4) dTDP-4-dehydro-beta-L-rhamnose => dTDP-L-rhamnose. dTDP-L-rhamnose + NADP+ <=> dTDP-4-dehydro-beta-L-rhamnose + NADPH + H+ (R02777, EC 1.1.1.133). Catalysed by dTDP-4-dehydrorhamnose reductase: AXE84_07825.

Further reactions
  D-Glucose 1-phosphate <=> D-Glucose 6-phosphate (R08639, EC 5.4.2.2). Catalysed by phosphoglucomutase: AXE84_04355.
  1D-myo-Inositol 3-phosphate => myo-Inositol. 1D-myo-Inositol 3-phosphate + H2O <=> myo-Inositol + Orthophosphate (R01187, EC 3.1.3.25). Catalysed by myo-inositol-1(or 4)-monophosphatase: AXE84_10310, AXE84_05290.
  myo-Inositol => 2,4,6/3,5-Pentahydroxycyclohexanone. myo-Inositol + NAD+ <=> 2,4,6/3,5-Pentahydroxycyclohexanone + NADH + H+ (R01183, EC 1.1.1.18). Catalysed by myo-inositol 2-dehydrogenase / D-chiro-inositol 1-dehydrogenase: AXE84_01675.
  D-Glucose => D-Glucose 6-phosphate. ATP + D-Glucose <=> ADP + D-Glucose 6-phosphate (R00299, EC 2.7.1.2). Catalysed by glucokinase: AXE84_00645, AXE84_05260, AXE84_00015.

Modules complete in this genome
  dTDP-L-Rha biosynthesis, Glc-1P => dTDP-L-Rha (M00793)
